7-cyano-7-deazaguanine biosynthesis in Mesocricetibacter intestinalis

Class: Purine metabolism. Proteins placed by automatic annotation (unreviewed entries).

Member: 6-carboxytetrahydropterin synthase (EC 4.1.2.50). Genes: EDC45_0158 (A0A4R6VB86)
  7,8-dihydroneopterin 3'-triphosphate + H2O = 6-carboxy-5,6,7,8-tetrahydropterin + triphosphate + acetaldehyde + 2 H(+) [RHEA:27966]
Member: 7-carboxy-7-deazaguanine synthase (EC 4.3.99.3). Genes: queE (EDC45_0159, A0A4R6VFG3)
  6-carboxy-5,6,7,8-tetrahydropterin + H(+) = 7-carboxy-7-carbaguanine + NH4(+) [RHEA:27974]
Member: 7-cyano-7-deazaguanine synthase (EC 6.3.4.20). Genes: queC (EDC45_0157, A0A4R6VBD6)
  7-carboxy-7-carbaguanine + NH4(+) + 2 ATP = 7-cyano-7-carbaguanine + 2 AMP + 2 diphosphate + 2 H(+) [RHEA:27982]
